Organism: Merops nubicus. Proteins placed by automatic annotation (unreviewed entries).

Sub-pathway: (R)-mevalonate from acetyl-CoA
Step 2 of 3: hydroxymethylglutaryl-CoA synthase (EC 2.3.3.10). Genes: N331_01339 (A0A091QN87), N331_05551 (A0A091RVE4)
  acetoacetyl-CoA + acetyl-CoA + H2O = (3S)-3-hydroxy-3-methylglutaryl-CoA + CoA + H(+) [RHEA:10188]
Step 3 of 3: hydroxymethylglutaryl-CoA reductase (NADPH) (EC 1.1.1.34). Genes: N331_07341 (A0A091R1J0)
  (R)-mevalonate + 2 NADP(+) + CoA = (3S)-3-hydroxy-3-methylglutaryl-CoA + 2 NADPH + 2 H(+) [RHEA:15989]

Pathway: (R)-mevalonate biosynthesis (metabolic intermediate biosynthesis) in Merops nubicus.
